A KEGG organism pathway
Organism: Azospirillum oryzae (Prokaryotes > Bacteria > Alphaproteobacteria > Azospirillum)
Projected from a reference pathway through KEGG orthologs, so not all of it need apply to this organism.
Only part of this genome's gene assignments is listed here.

## Reaction sequence 1
(1) Chorismate => Anthranilate. Chorismate + Ammonia <=> Anthranilate + Pyruvate + H2O (R00985, EC 4.1.3.27). Catalysed by anthranilate synthase component I: HUE56_16270; anthranilate synthase component II: HUE56_18130; anthranilate synthase: HUE56_17870. Alternatively: Chorismate + L-Glutamine <=> Anthranilate + Pyruvate + L-Glutamate (R00986, EC 4.1.3.27). Catalysed by anthranilate synthase component I: HUE56_16270; anthranilate synthase component II: HUE56_18130; anthranilate synthase: HUE56_17870.
(2) Anthranilate <=> N-(5-Phospho-D-ribosyl)anthranilate. N-(5-Phospho-D-ribosyl)anthranilate + Diphosphate <=> Anthranilate + 5-Phospho-alpha-D-ribose 1-diphosphate (R01073, EC 2.4.2.18). Catalysed by anthranilate phosphoribosyltransferase: trpD (HUE56_18135).
(3) N-(5-Phospho-D-ribosyl)anthranilate <=> 1-(2-Carboxyphenylamino)-1-deoxy-D-ribulose 5-phosphate (R03509, EC 5.3.1.24). Catalysed by phosphoribosylanthranilate isomerase: HUE56_22205.
(4) 1-(2-Carboxyphenylamino)-1-deoxy-D-ribulose 5-phosphate <=> Indoleglycerol phosphate. 1-(2-Carboxyphenylamino)-1-deoxy-D-ribulose 5-phosphate <=> Indoleglycerol phosphate + CO2 + H2O (R03508, EC 4.1.1.48). Catalysed by indole-3-glycerol phosphate synthase: trpC (HUE56_18140).
(5) Indoleglycerol phosphate <=> L-Tryptophan. L-Serine + Indoleglycerol phosphate <=> L-Tryptophan + D-Glyceraldehyde 3-phosphate + H2O (R02722, EC 4.2.1.20). Catalysed by tryptophan synthase alpha chain: HUE56_09565; tryptophan synthase beta chain: trpB (HUE56_09570).

## Reaction sequence 2
(1) Chorismate <=> Prephenate (R01715, EC 5.4.99.5). Catalysed by chorismate mutase / prephenate dehydratase: HUE56_27550.
(2) Prephenate => Phenylpyruvate. Prephenate <=> Phenylpyruvate + H2O + CO2 (R01373, EC 4.2.1.51, 4.2.1.91). Catalysed by cyclohexadienyl dehydratase: HUE56_11680; prephenate dehydratase: HUE56_21610; chorismate mutase / prephenate dehydratase: HUE56_27550.
(3) Phenylpyruvate <=> L-Phenylalanine. L-Phenylalanine + 2-Oxoglutarate <=> Phenylpyruvate + L-Glutamate (R00694, EC 2.6.1.1, 2.6.1.57, 2.6.1.9). Catalysed by aspartate aminotransferase: HUE56_11215; histidinol-phosphate aminotransferase: HUE56_16560, HUE56_27555; aromatic-amino-acid transaminase: HUE56_28520.

## Reaction sequence 3
(1) Chorismate <=> Prephenate. Reaction R01715 (HUE56_27550), as in step 1 of reaction sequence 2.
(2) Prephenate => L-Arogenate. Oxaloacetate + L-Arogenate <=> L-Aspartate + Prephenate (R01731, EC 2.6.1.57). Catalysed by aromatic-amino-acid transaminase: HUE56_28520.
(3) L-Arogenate => L-Tyrosine. L-Arogenate + NAD+ <=> L-Tyrosine + CO2 + NADH + H+ (R00732, EC 1.3.1.43). Catalysed by cyclohexadieny/prephenate dehydrogenase: HUE56_05010.

## Reaction sequence 4 (genes listed for only part of it)
(1) Phosphoenolpyruvate + D-Erythrose 4-phosphate => 2-Dehydro-3-deoxy-D-arabino-heptonate 7-phosphate. Phosphoenolpyruvate + D-Erythrose 4-phosphate + H2O <=> 2-Dehydro-3-deoxy-D-arabino-heptonate 7-phosphate + Orthophosphate (R01826, EC 2.5.1.54). Catalysed by 3-deoxy-7-phosphoheptulonate synthase: HUE56_27630.
(2) 2-Dehydro-3-deoxy-D-arabino-heptonate 7-phosphate => 3-Dehydroquinate. 2-Dehydro-3-deoxy-D-arabino-heptonate 7-phosphate <=> 3-Dehydroquinate + Orthophosphate (R03083, EC 4.2.3.4). Catalysed by 3-dehydroquinate synthase: HUE56_10005.
(3) 3-Dehydroquinate <=> 3-Dehydroshikimate. 3-Dehydroquinate <=> 3-Dehydroshikimate + H2O (R03084, EC 4.2.1.10). Catalysed by 3-dehydroquinate dehydratase II: aroQ (HUE56_08030), aroQ (HUE56_18875).
(4) 3-Dehydroshikimate <=> Shikimate. Shikimate + NADP+ <=> 3-Dehydroshikimate + NADPH + H+ (R02413, EC 1.1.1.25). Catalysed by shikimate dehydrogenase: HUE56_10395.
(5) Shikimate => Shikimate 3-phosphate. Reaction R02412.
(6) Shikimate 3-phosphate <=> 5-O-(1-Carboxyvinyl)-3-phosphoshikimate. Phosphoenolpyruvate + Shikimate 3-phosphate <=> Orthophosphate + 5-O-(1-Carboxyvinyl)-3-phosphoshikimate (R03460, EC 2.5.1.19). Catalysed by 3-phosphoshikimate 1-carboxyvinyltransferase: aroA (HUE56_11695).
(7) 5-O-(1-Carboxyvinyl)-3-phosphoshikimate => Chorismate. 5-O-(1-Carboxyvinyl)-3-phosphoshikimate <=> Chorismate + Orthophosphate (R01714, EC 4.2.3.5). Catalysed by chorismate synthase: aroC (HUE56_13570).

## Reaction sequence 5
(1) Chorismate <=> Prephenate. Reaction R01715 (HUE56_27550), as in step 1 of reaction sequence 2.
(2) Prephenate <=> 3-(4-Hydroxyphenyl)pyruvate. Prephenate + NAD+ <=> 3-(4-Hydroxyphenyl)pyruvate + CO2 + NADH + H+ (R01728, EC 1.3.1.12). Catalysed by cyclohexadieny/prephenate dehydrogenase: HUE56_05010.
(3) 3-(4-Hydroxyphenyl)pyruvate <=> L-Tyrosine. L-Tyrosine + 2-Oxoglutarate <=> 3-(4-Hydroxyphenyl)pyruvate + L-Glutamate (R00734, EC 2.6.1.1, 2.6.1.57, 2.6.1.9). Catalysed by aspartate aminotransferase: HUE56_11215; histidinol-phosphate aminotransferase: HUE56_16560, HUE56_27555; aromatic-amino-acid transaminase: HUE56_28520.

## Further reactions
  L-Arogenate => L-Phenylalanine. L-Arogenate <=> L-Phenylalanine + H2O + CO2 (R00691, EC 4.2.1.51, 4.2.1.91). Catalysed by cyclohexadienyl dehydratase: HUE56_11680; prephenate dehydratase: HUE56_21610; chorismate mutase / prephenate dehydratase: HUE56_27550.
  3-Dehydroshikimate => 3,4-Dihydroxybenzoate. 3-Dehydroshikimate <=> 3,4-Dihydroxybenzoate + H2O (R01627, EC 4.2.1.118). Catalysed by 3-dehydroshikimate dehydratase: HUE56_08035.
  Shikimate <=> 3-Dehydroshikimate. Shikimate + NAD+ <=> 3-Dehydroshikimate + NADH + H+ (R06847, EC 1.1.1.24). Catalysed by quinate/shikimate dehydrogenase (NAD+): HUE56_08025.
  Indoleglycerol phosphate <=> Indole. Indoleglycerol phosphate <=> Indole + D-Glyceraldehyde 3-phosphate (R02340, EC 4.2.1.20). Catalysed by tryptophan synthase alpha chain: HUE56_09565; tryptophan synthase beta chain: trpB.
  Indole => L-Tryptophan. L-Serine + Indole <=> L-Tryptophan + H2O (R00674, EC 4.2.1.20). Catalysed by tryptophan synthase alpha chain: HUE56_09565; tryptophan synthase beta chain: trpB.
  Quinate <=> 3-Dehydroquinate. Quinate + NAD+ <=> 3-Dehydroquinate + NADH + H+ (R01872, EC 1.1.1.24). Catalysed by quinate/shikimate dehydrogenase (NAD+): HUE56_08025.

Name of this pathway: Phenylalanine, tyrosine and tryptophan biosynthesis - Azospirillum oryzae
KEGG pathway aoz00400
Class: Metabolism > Amino acid metabolism

## Modules complete in this genome
  Tryptophan biosynthesis, chorismate => tryptophan (M00023)
  Phenylalanine biosynthesis, chorismate => phenylpyruvate => phenylalanine (M00024)
  Tyrosine biosynthesis, chorismate => arogenate => tyrosine (M00040)
